# Cyanoamino acid metabolism - Streptomyces clavuligerus
KEGG pathway sclf00460
Organism: Streptomyces clavuligerus (Prokaryotes > Bacteria > Actinomycetota > Streptomyces)
Derived from the reference map by orthology, which does not show that the pathway is active here.
Class: Metabolism > Metabolism of other amino acids

Reactions:
* L-Asparagine => L-Aspartate. L-Asparagine + H2O <=> L-Aspartate + Ammonia (R00485, EC 3.5.1.1). Catalysed by L-asparaginase / beta-aspartyl-peptidase: BB341_13915.
* 3-Cyano-L-alanine => gamma-Glutamyl-beta-cyanoalanine. 3-Cyano-L-alanine + L-Glutamate <=> gamma-Glutamyl-beta-cyanoalanine + H2O (R03970, EC 2.3.2.2). Catalysed by gamma-glutamyltranspeptidase / glutathione hydrolase: BB341_03805.
* 3-Aminopropiononitrile => gamma-Glutamyl-beta-aminopropiononitrile. 3-Aminopropiononitrile + L-Glutamate <=> gamma-Glutamyl-beta-aminopropiononitrile + H2O (R03971, EC 2.3.2.2). Catalysed by gamma-glutamyltranspeptidase / glutathione hydrolase: BB341_03805.
* Dhurrin => (S)-4-Hydroxymandelonitrile. Dhurrin + H2O <=> (S)-4-Hydroxymandelonitrile + beta-D-Glucose (R10035, EC 3.2.1.21). Catalysed by beta-glucosidase: BB341_04560.
* Glycine <=> L-Serine. 5,10-Methylenetetrahydrofolate + Glycine + H2O <=> Tetrahydrofolate + L-Serine (R00945, EC 2.1.2.1). Catalysed by glycine hydroxymethyltransferase: glyA (BB341_09910), BB341_06895, BB341_29460, BB341_07515.
* Prunasin => Mandelonitrile. Prunasin + H2O <=> Mandelonitrile + D-Glucose (R02558, EC 3.2.1.21). Catalysed by beta-glucosidase: BB341_04560.
* Amygdalin => Prunasin. Prunasin + D-Glucose <=> Amygdalin + H2O (R02985, EC 3.2.1.21). Catalysed by beta-glucosidase: BB341_04560.
* Lotaustralin => (2R)-2-Hydroxy-2-methylbutanenitrile. Lotaustralin + H2O <=> (2R)-2-Hydroxy-2-methylbutanenitrile + beta-D-Glucose (R10039, EC 3.2.1.21). Catalysed by beta-glucosidase: BB341_04560.
* Linamarin => Acetone cyanohydrin. Linamarin + H2O <=> Acetone cyanohydrin + beta-D-Glucose (R10040, EC 3.2.1.21). Catalysed by beta-glucosidase: BB341_04560.
